Anaplerotic Reactions in Aureimonas altamirensis DSM 21988
Subsystem of EMBL GEMs Aureimonas altamirensis DSM 21988, a genome-scale metabolic model of Aureimonas altamirensis DSM 21988. It holds 6 reactions and 7 genes.
The model file names no subsystems; reactions are grouped by the subsystem or pathway that their identifiers have in BiGG, VMH, KEGG or MetaCyc, so a group may be only a fragment of its pathway.

1. Isocitrate lyase (ICL), EC 4.1.3.1
   Isocitrate -> Glyoxylate + Succinate  (cytosol)
   Genes: WP_060604209.1

2. Malate synthase (MALS), EC 2.3.3.9
   Acetyl-CoA + Glyoxylate + H2O -> Coenzyme A + H+ + L-Malate  (cytosol)
   Genes: WP_060610299.1

3. Malic enzyme (NADP) (ME2), EC 1.1.1.40
   L-Malate + Nicotinamide adenine dinucleotide phosphate -> CO2 + Nicotinamide adenine dinucleotide phosphate - reduced + Pyruvate  (cytosol)
   Genes: WP_060601493.1

4. Inorganic diphosphatase (PPA), EC 3.6.1.1
   H2O + Diphosphate -> H+ + 2 Phosphate  (cytosol)
   Genes: WP_060603587.1 or WP_060605547.1 or WP_060607164.1

5. Inorganic triphosphatase (PPA2), EC 3.6.1.25
   H2O + Inorganic triphosphate -> H+ + Phosphate + Diphosphate  (cytosol)
   Genes: WP_060603587.1 or WP_060607164.1

6. Phosphoenolpyruvate carboxykinase (PPCK), EC 4.1.1.49
   ATP + Oxaloacetate -> ADP + CO2 + Phosphoenolpyruvate  (cytosol)
   Genes: WP_060605390.1

Genes: WP_060604209.1, WP_060610299.1, WP_060601493.1, WP_060603587.1, WP_060605547.1, WP_060607164.1, WP_060605390.1